N-acetylneuraminate metabolism in Ceyx cyanopectus

Class: Amino-sugar metabolism. Proteins placed by automatic annotation (unreviewed entries).

Member: N-acylneuraminate cytidylyltransferase (EC 2.7.7.43). Genes: Cmas (CEYCYA_R11341, A0A7L4MYV5)
  an N-acylneuraminate + CTP = a CMP-N-acyl-beta-neuraminate + diphosphate [RHEA:11344]
